L-lysine biosynthesis I in Penicillium roqueforti
Subsystem of Proqueforti (Penicillium-GEMs), a genome-scale metabolic model of Penicillium roqueforti. It holds 3 reactions and 3 genes.
The model file names no subsystems; reactions are grouped by the subsystem or pathway that their identifiers have in BiGG, VMH, KEGG or MetaCyc, so a group may be only a fragment of its pathway.

- ATP + L-aspartate → ADP + L-aspartyl-4-phosphate in the CCO-CYTOSOL. no name ENZRXN-6802, encoded by LCP9604111_1593.
- L-aspartyl-4-phosphate + NADPH + H+ → NADP+ + L-aspartate-semialdehyde + phosphate in the CCO-CYTOSOL. no name ENZRXN-12386, encoded by LCP9604111_167.
- L-aspartate-semialdehyde + pyruvate → H2O + H+ + (2S,4S)-4-hydroxy-2,3,4,5-tetrahydrodipicolinate in the CCO-CYTOSOL. dihydrodipicolinic acid synthase, encoded by LCP9604111_7095.